Organism: Jinshanibacter zhutongyuii CF-458, genome GCF_004295645.1 (Gammaproteobacteria); 8 of 8 orthologous groups of one pathway present.

- PlsB, Glycerol-3-phosphate O-acyltransferase (COG2937; EC 2.3.1.15): EKN56_RS16620 (WP_130592818.1, 817 aa)
  sn-glycerol 3-phosphate + an acyl-CoA = a 1-acyl-sn-glycero-3-phosphate + CoA
- PlsC, 1-acyl-sn-glycerol-3-phosphate acyltransferase (COG0204; EC 2.3.1.51): EKN56_RS03785 (WP_130590588.1, 718 aa), EKN56_RS11025 (WP_130591826.1, 212 aa), EKN56_RS15425 (WP_130592604.1, 246 aa), EKN56_RS20590 (WP_130593505.1, 270 aa)
  a 1-acyl-sn-glycero-3-phosphate + an acyl-CoA = a 1,2-diacyl-sn-glycero-3-phosphate + CoA
- CdsA, CDP-diglyceride synthetase (COG0575; EC 2.7.7.41): EKN56_RS04075 (WP_130590640.1, 285 aa)
  a 1,2-diacyl-sn-glycero-3-phosphate + CTP + H(+) = a CDP-1,2-diacyl-sn-glycerol + diphosphate
- Cls, Phosphatidylserine/phosphatidylglycerophosphate/cardiolipin synthase (COG1502; EC 2.7.8.8): EKN56_RS03540 (WP_168189597.1, 1146 aa), EKN56_RS05245 (WP_130590844.1, 227 aa), EKN56_RS06555 (WP_130591039.1, 486 aa), EKN56_RS07355 (WP_130591181.1, 844 aa), EKN56_RS13365 (WP_130592235.1, 300 aa), EKN56_RS17805 (WP_130593772.1, 451 aa)
  a CDP-1,2-diacyl-sn-glycerol + L-serine = a 1,2-diacyl-sn-glycero-3-phospho-L-serine + CMP + H(+)
- Psd, Phosphatidylserine decarboxylase (COG0688; EC 4.1.1.65): EKN56_RS01540 (WP_130590200.1, 287 aa)
  a 1,2-diacyl-sn-glycero-3-phospho-L-serine + H(+) = a 1,2-diacyl-sn-glycero-3-phosphoethanolamine + CO2
- PgsA, Phosphatidylglycerophosphate synthase (COG0558; EC 2.7.8.5): EKN56_RS06775 (WP_130591076.1, 184 aa), EKN56_RS11035 (WP_130591828.1, 200 aa)
  a CDP-1,2-diacyl-sn-glycerol + sn-glycerol 3-phosphate = a 1,2-diacyl-sn-glycero-3-phospho-(1'-sn-glycero-3'-phosphate) + CMP + H(+)
- PgpA, Phosphatidylglycerophosphatase A (COG1267; EC 3.1.3.27): EKN56_RS14565 (WP_210405355.1, 160 aa)
  a 1,2-diacyl-sn-glycero-3-phospho-(1'-sn-glycero-3'-phosphate) + H2O = a 1,2-diacyl-sn-glycero-3-phospho-(1'-sn-glycerol) + phosphate
- PgpB, Membrane-associated phospholipid phosphatase (COG0671; EC 3.1.3.27): EKN56_RS02430 (WP_130590349.1, 195 aa), EKN56_RS07115 (WP_130591138.1, 251 aa)
  a 1,2-diacyl-sn-glycero-3-phospho-(1'-sn-glycero-3'-phosphate) + H2O = a 1,2-diacyl-sn-glycero-3-phospho-(1'-sn-glycerol) + phosphate

Pathway or system: Phospholipid biosynthesis.
